Lipoprotein biosynthesis (diacylglyceryl transfer) in Aliikangiella coralliicola

Class: Protein modification. Proteins placed by automatic annotation (unreviewed entries).

Member: phosphatidylglycerol--prolipoprotein diacylglyceryl transferase (EC 2.5.1.145). Genes: lgt (FLL46_03060, A0A545UI26)
  L-cysteinyl-[prolipoprotein] + a 1,2-diacyl-sn-glycero-3-phospho-(1'-sn-glycerol) = an S-1,2-diacyl-sn-glyceryl-L-cysteinyl-[prolipoprotein] + sn-glycerol 1-phosphate + H(+) [RHEA:56712]
